Organism: Selaginella moellendorffii
Source: MapMan bin assignment (PLAZA 5.0)

Genes assigned to this bin (3):
- SMO367G0097
- SMO367G0709
- SMO358G0416

MapMan bin: Multi-process regulation > SnRK1-kinase regulatory system > SnRK1 protein kinase complex > regulatory subunit gamma
Identifier: 27.3.1.3
Parent bin: Multi-process regulation > SnRK1-kinase regulatory system > SnRK1 protein kinase complex
